Organism: Saccharum spontaneum
Source: MapMan bin assignment (PLAZA 5.0)

Methylcytosine-specific glycosylase (6):
Sspon.04G0026000-2C, Sspon.04G0025980-1B, Sspon.04G0026000-1P, Sspon.04G0012050-2B, Sspon.07G0033760-2D, Sspon.04G0026000-1B

Complex (6):
Sspon.05G0003050-2C, Sspon.06G0024840-3D, Sspon.05G0000090-1P, Sspon.04G0017210-3C, Sspon.05G0000090-1A, Sspon.04G0017210-2B

Regulatory factor (3):
Sspon.03G0011800-1A, Sspon.03G0011800-2B, Sspon.03G0011800-3C

MapMan bin: Chromatin organisation > DNA methylation > ROS1-mediated DNA demethylation
Identifier: 12.5.3
Parent bin: Chromatin organisation > DNA methylation
Child terms with annotated genes: Chromatin organisation > DNA methylation > ROS1-mediated DNA demethylation > methylcytosine-specific DNA glycosylase (ROS1) (6); Chromatin organisation > DNA methylation > ROS1-mediated DNA demethylation > ROS1-recruitment complex (6); Chromatin organisation > DNA methylation > ROS1-mediated DNA demethylation > regulatory factor (MEM1) (3)
